One subsystem of AGORA2 Capnocytophaga ochracea str Holt 25, a genome-scale metabolic model of Capnocytophaga ochracea str Holt 25, version 2.01: 9 reactions and 3 genes.

- Glyceraldehyde 3-phosphate + H+ + Pyruvate -> CO2 + 1-deoxy-D-xylulose 5-phosphate in the cytosol. 1-deoxy-D-xylulose 5-phosphate synthase (EC 4.1.3.37), encoded by 1125719.3.850.peg.
- 1-deoxy-D-xylulose 5-phosphate + H+ + NADPH -> 2-C-methyl-D-erythritol 4-phosphate + NADP+ in the cytosol. 1-deoxy-D-xylulose reductoisomerase (EC 1.1.1.267), no gene assigned.
- 2-C-methyl-D-erythritol 4-phosphate + CTP + H+ -> 4-(cytidine 5-diphospho)-2-C-methyl-D-erythritol + Diphosphate in the cytosol. 2-C-methyl-D-erythritol 4-phosphate cytidylyltransferase (EC 2.7.7.60), no gene assigned.
- 4-(cytidine 5-diphospho)-2-C-methyl-D-erythritol + ATP -> 2-phospho-4-(cytidine 5-diphospho)-2-C-methyl-D-erythritol + ADP + H+ in the cytosol. 4-(cytidine 5-diphospho)-2-C-methyl-D-erythritol kinase (EC 2.7.1.148), no gene assigned.
- 2-phospho-4-(cytidine 5-diphospho)-2-C-methyl-D-erythritol -> 2-C-methyl-D-erythritol 2,4-cyclodiphosphate + CMP in the cytosol. 2-C-methyl-D-erythritol 2,4-cyclodiphosphate synthase (EC 4.6.1.12), no gene assigned.
- 2-C-methyl-D-erythritol 2,4-cyclodiphosphate + NADH -> 1-hydroxy-2-methyl-2-(E)-butenyl 4-diphosphate + H2O + NAD+ in the cytosol. 2C-methyl-D-erythritol 2,4 cyclodiphosphate dehydratase (EC 1.17.7.1), no gene assigned.
- 1-hydroxy-2-methyl-2-(E)-butenyl 4-diphosphate + H+ + NADH -> Dimethylallyl diphosphate + H2O + NAD+ in the cytosol. 1-hydroxy-2-methyl-2-(E)-butenyl 4-diphosphate reductase (dmpp) (EC 1.17.1.2), no gene assigned.
- Dimethylallyl diphosphate + Leachianone G <-> Diphosphate + Sophoraflavanone G in the cytosol. dimethylallyl-diphosphate:leachianone-G 2-dimethylallyltransferase, encoded by HMPREF1319_RS06050.
- Dimethylallyl diphosphate + Naringenin <-> Flavaprenin + Diphosphate in the cytosol. dimethylallyl-diphosphate:naringenin 8-dimethylallyltransferase, encoded by HMPREF1319_RS09200.

Genes: 1125719.3.850.peg, HMPREF1319_RS06050, HMPREF1319_RS09200

Subsystem: Terpenoid backbone biosynthesis